UDP-alpha-D-glucuronate biosynthesis in Pseudomonas aeruginosa PAO1

Class: Nucleotide-sugar biosynthesis. Proteins placed by automatic annotation (unreviewed entries).

Sub-pathway: UDP-alpha-D-glucuronate from UDP-alpha-D-glucose
Step 1 of 1: UDP-glucose 6-dehydrogenase (EC 1.1.1.22). Genes: PA3559 (Q9HY58)
  UDP-alpha-D-glucose + 2 NAD(+) + H2O = UDP-alpha-D-glucuronate + 2 NADH + 3 H(+) [RHEA:23596]
